# Folate biosynthesis - Brassica napus (rape)
KEGG pathway bna00790
Organism: Brassica napus (rape) (Eukaryotes > Plants > Eudicots > Mustard family)
The steps and any description are KEGG's general ones. This genome's genes are matched to them by orthology.
Class: Metabolism > Metabolism of cofactors and vitamins

## Tetrahydrofolate biosynthesis, GTP => THF (module M00126, complete in this genome)
Step 1: GTP => Formamidopyrimidine nucleoside triphosphate. GTP + H2O <=> Formamidopyrimidine nucleoside triphosphate (R00428, EC 3.5.4.16). Catalysed by GTP cyclohydrolase IA: 106379891, 106389709, 106407075, 106425127, 106452958, 125601818.
Step 2: Formamidopyrimidine nucleoside triphosphate => 2,5-Diaminopyrimidine nucleoside triphosphate. Formamidopyrimidine nucleoside triphosphate + H2O <=> 2,5-Diaminopyrimidine nucleoside triphosphate + Formate (R05046, EC 3.5.4.16). Catalysed by GTP cyclohydrolase IA: 106379891, 106389709, 106407075, 106425127, 106452958, 125601818.
Step 3: 2,5-Diaminopyrimidine nucleoside triphosphate <=> 2,5-Diamino-6-(5'-triphosphoryl-3',4'-trihydroxy-2'-oxopentyl)-amino-4-oxopyrimidine (R05048, EC 3.5.4.16). Catalysed by GTP cyclohydrolase IA: 106379891, 106389709, 106407075, 106425127, 106452958, 125601818.
Step 4: 2,5-Diamino-6-(5'-triphosphoryl-3',4'-trihydroxy-2'-oxopentyl)-amino-4-oxopyrimidine => 7,8-Dihydroneopterin 3'-triphosphate. 7,8-Dihydroneopterin 3'-triphosphate + H2O <=> 2,5-Diamino-6-(5'-triphosphoryl-3',4'-trihydroxy-2'-oxopentyl)-amino-4-oxopyrimidine (R04639, EC 3.5.4.16). Catalysed by GTP cyclohydrolase IA: 106379891, 106389709, 106407075, 106425127, 106452958, 125601818.
Step 5: 7,8-Dihydroneopterin 3'-triphosphate => Dihydroneopterin phosphate. Reaction R04638. No gene is listed for this step.
Step 6: Dihydroneopterin phosphate => 7,8-Dihydroneopterin. Reaction R04621. No gene is listed for this step.
Alternative to steps 5-6: 7,8-Dihydroneopterin 3'-triphosphate => 7,8-Dihydroneopterin. 7,8-Dihydroneopterin 3'-triphosphate + 3 H2O <=> 7,8-Dihydroneopterin + 3 Orthophosphate (R04620, EC 3.1.3.1). Catalysed by alkaline phosphatase D: 106431605, 111200949.
Step 7: 7,8-Dihydroneopterin => 6-(Hydroxymethyl)-7,8-dihydropterin. 7,8-Dihydroneopterin <=> Glycolaldehyde + 6-(Hydroxymethyl)-7,8-dihydropterin (R03504, EC 4.1.2.25). Catalysed by 7,8-dihydroneopterin aldolase/epimerase/oxygenase: 106345503, 106351230, 106411792, 106411793, 106450405.
Step 8: 6-(Hydroxymethyl)-7,8-dihydropterin => 6-Hydroxymethyl-7,8-dihydropterin diphosphate. ATP + 6-(Hydroxymethyl)-7,8-dihydropterin <=> AMP + 6-Hydroxymethyl-7,8-dihydropterin diphosphate (R03503, EC 2.7.6.3). Catalysed by 2-amino-4-hydroxy-6-hydroxymethyldihydropteridine diphosphokinase / dihydropteroate synthase: 106390086, 106450794.
Step 9: From the product of step 7: 6-(Hydroxymethyl)-7,8-dihydropterin => Dihydropteroate. 6-(Hydroxymethyl)-7,8-dihydropterin + 4-Aminobenzoate <=> Dihydropteroate + H2O (R03066, EC 2.5.1.15). Catalysed by 2-amino-4-hydroxy-6-hydroxymethyldihydropteridine diphosphokinase / dihydropteroate synthase: 106390086, 106450794.
Step 10: From the product of step 8: 6-Hydroxymethyl-7,8-dihydropterin diphosphate => Dihydropteroate. 6-Hydroxymethyl-7,8-dihydropterin diphosphate + 4-Aminobenzoate <=> Diphosphate + Dihydropteroate (R03067, EC 2.5.1.15). Catalysed by 2-amino-4-hydroxy-6-hydroxymethyldihydropteridine diphosphokinase / dihydropteroate synthase: 106390086, 106450794.
Step 11: Dihydropteroate => Dihydrofolate. ATP + Dihydropteroate + L-Glutamate <=> ADP + Orthophosphate + Dihydrofolate (R02237, EC 6.3.2.12, 6.3.2.17). Catalysed by folylpolyglutamate synthase: 106346189, 106360786, 106380836, 106385631, 106415223, 106419503, 106422630, 106432170, 111213562; dihydrofolate synthase: 106397139, 106410800.
Step 12: Dihydrofolate <=> Tetrahydrofolate. Tetrahydrofolate + NAD+ <=> Dihydrofolate + NADH + H+ (R00936, EC 1.5.1.3). Catalysed by dihydrofolate reductase: 106384507; dihydrofolate reductase / thymidylate synthase: 106354095, 106384507, 106393759, 106406829, 106442422, 125575152. Alternatively: Tetrahydrofolate + NADP+ <=> Dihydrofolate + NADPH + H+ (R00939, EC 1.5.1.3). Catalysed by dihydrofolate reductase: 106384507; dihydrofolate reductase / thymidylate synthase: 106354095, 106384507, 106393759, 106406829, 106442422, 125575152.

## Molybdenum cofactor biosynthesis, GTP => molybdenum cofactor (module M00880, complete in this genome)
Step 1: GTP => (8S)-3',8-Cyclo-7,8-dihydroguanosine 5'-triphosphate. GTP + S-Adenosyl-L-methionine + Reduced acceptor <=> (8S)-3',8-Cyclo-7,8-dihydroguanosine 5'-triphosphate + 5'-Deoxyadenosine + L-Methionine + Acceptor (R09394, EC 4.1.99.22). Catalysed by GTP 3',8-cyclase: 106387983, 106437709.
Step 2: (8S)-3',8-Cyclo-7,8-dihydroguanosine 5'-triphosphate => Precursor Z. (8S)-3',8-Cyclo-7,8-dihydroguanosine 5'-triphosphate + H2O <=> Precursor Z + Diphosphate (R11372, EC 4.6.1.17). Catalysed by cyclic pyranopterin monophosphate synthase: 106377366, 106381793.
Step 3: Precursor Z => Molybdopterin. Precursor Z + 2 Thiocarboxy-[sulfur-carrier protein] <=> Molybdopterin + 2 Sulfur-carrier protein (R09395, EC 2.8.1.12). Catalysed by molybdopterin synthase catalytic subunit: 106360892, 106391819, 106429292, 106447136.
Step 4: Molybdopterin => Adenylated molybdopterin. ATP + Molybdopterin <=> Diphosphate + Adenylated molybdopterin (R09726, EC 2.7.7.75). Catalysed by gephyrin: 106386980, 106435039.
Step 5: Adenylated molybdopterin => Molybdoenzyme molybdenum cofactor. Adenylated molybdopterin + Molybdate <=> Molybdoenzyme molybdenum cofactor + AMP + H2O (R09735, EC 2.10.1.1). Catalysed by gephyrin: 106386980, 106435039.

## Further reactions
GTP => 2,5-Diamino-6-(5-phospho-D-ribosylamino)pyrimidin-4(3H)-one. GTP + 4 H2O <=> Formate + 2,5-Diamino-6-(5-phospho-D-ribosylamino)pyrimidin-4(3H)-one + 2 Orthophosphate (R00425, EC 3.5.4.25). Catalysed by 3,4-dihydroxy 2-butanone 4-phosphate synthase / GTP cyclohydrolase II: 106348065, 106357647, 106366252, 106368672, 106385473, 106415568, 106426651, 106441124.
7,8-Dihydroneopterin => 7,8-Dihydroxanthopterin. 7,8-Dihydroneopterin + Oxygen <=> 7,8-Dihydroxanthopterin + Formate + Glycolaldehyde (R11037, EC 1.13.11.81). Catalysed by 7,8-dihydroneopterin aldolase/epimerase/oxygenase: 106345503, 106351230, 106411792, 106411793, 106450405.
7,8-Dihydroneopterin <=> 7,8-Dihydromonapterin (R11073, EC 5.1.99.8). Catalysed by 7,8-dihydroneopterin aldolase/epimerase/oxygenase: 106345503, 106351230, 106411792, 106411793, 106450405.
Dihydrofolate <=> Folate. Dihydrofolate + NAD+ <=> Folate + NADH + H+ (R02235, EC 1.5.1.3). Catalysed by dihydrofolate reductase: 106384507; dihydrofolate reductase / thymidylate synthase: 106354095, 106384507, 106393759, 106406829, 106442422, 125575152.
Folate => Tetrahydrofolate. Tetrahydrofolate + 2 NAD+ <=> Folate + 2 NADH + 2 H+ (R00937, EC 1.5.1.3). Catalysed by dihydrofolate reductase: 106384507; dihydrofolate reductase / thymidylate synthase: 106354095, 106384507, 106393759, 106406829, 106442422, 125575152.
Tetrahydrofolate <=> THF-L-glutamate. ATP + Tetrahydrofolate + L-Glutamate <=> ADP + Orthophosphate + THF-L-glutamate (R00942, EC 6.3.2.17). Catalysed by folylpolyglutamate synthase: 106346189, 106360786, 106380836, 106385631, 106415223, 106419503, 106422630, 106432170, 111213562.
Folate => Tetrahydrofolate. Tetrahydrofolate + 2 NADP+ <=> Folate + 2 NADPH + 2 H+ (R00940, EC 1.5.1.3). Catalysed by dihydrofolate reductase: 106384507; dihydrofolate reductase / thymidylate synthase: 106354095, 106384507, 106393759, 106406829, 106442422, 125575152.
Dihydrofolate <=> Folate. Dihydrofolate + NADP+ <=> Folate + NADPH + H+ (R02236, EC 1.5.1.3). Catalysed by dihydrofolate reductase: 106384507; dihydrofolate reductase / thymidylate synthase: 106354095, 106384507, 106393759, 106406829, 106442422, 125575152.
6-Pyruvoyltetrahydropterin => 6-Lactoyl-5,6,7,8-tetrahydropterin. 6-Lactoyl-5,6,7,8-tetrahydropterin + NADP+ <=> 6-Pyruvoyltetrahydropterin + NADPH + H+ (R04285, EC 1.1.1.184). Catalysed by carbonyl reductase 1: 106347765, 106356807, 106365086, 106386538, 106386868, 106405534, 106421946, 125592019.
4a-Hydroxytetrahydrobiopterin => Dihydrobiopterin. 4a-Hydroxytetrahydrobiopterin <=> Dihydrobiopterin + H2O (R04734, EC 4.2.1.96). Catalysed by 4a-hydroxytetrahydrobiopterin dehydratase: 106345871, 106367380, BNAC03G16100D (106387916), 111206056.
7,8-Dihydrobiopterin => Tetrahydrobiopterin. Tetrahydrobiopterin + NADP+ <=> 7,8-Dihydrobiopterin + NADPH + H+ (R11765, EC 1.5.1.3). Catalysed by dihydrofolate reductase: 106384507.
Sepiapterin => 7,8-Dihydrobiopterin. 7,8-Dihydrobiopterin + NADP+ <=> Sepiapterin + NADPH + H+ (R02975, EC 1.1.1.184). Catalysed by carbonyl reductase 1: 106347765, 106356807, 106365086, 106386538, 106386868, 106405534, 106421946, 125592019.
Molybdoenzyme molybdenum cofactor => Thio-molybdenum cofactor. Molybdoenzyme molybdenum cofactor + L-Cysteine + Reduced acceptor + H+ <=> Thio-molybdenum cofactor + L-Alanine + H2O + Acceptor (R11583, EC 2.8.1.9). Catalysed by molybdenum cofactor sulfurtransferase: 106346761, 106365599.
Chorismate => 4-Amino-4-deoxychorismate. Chorismate + L-Glutamine <=> 4-Amino-4-deoxychorismate + L-Glutamate (R01716, EC 2.6.1.85). Catalysed by para-aminobenzoate synthetase: 106352622, 106394832, 106433238, 106448734.
4-Amino-4-deoxychorismate => 4-Aminobenzoate. 4-Amino-4-deoxychorismate <=> 4-Aminobenzoate + Pyruvate (R05553, EC 4.1.3.38). Catalysed by 4-amino-4-deoxychorismate lyase: 106383599, 106436782, 125598943.
THF-polyglutamate <=> THF-polyglutamate. ATP + THF-polyglutamate(n) + L-Glutamate <=> ADP + Orthophosphate + THF-polyglutamate(n+1) (R04241, EC 6.3.2.17). Catalysed by folylpolyglutamate synthase: 106346189, 106360786, 106380836, 106385631, 106415223, 106419503, 106422630, 106432170, 111213562.
THF-polyglutamate => Tetrahydrofolate. THF-polyglutamate + (n-1) H2O <=> Tetrahydrofolate + (n-1) L-Glutamate (R04242, EC 3.4.19.9). Catalysed by gamma-glutamyl hydrolase: 106354680, 106354681, 106381435, 106390062, 106397984.

## Compounds on the reference map, across all species
GTP; Tetrahydrofolate; 5-Phospho-alpha-D-ribose 1-diphosphate; 4-Hydroxybenzoate; Chorismate; Glycolaldehyde; Dihydrobiopterin; Tetrahydrobiopterin; Dihydrofolate; Folate; 4-Aminobenzoate; Sepiapterin; Dihydropteroate; 5,6,7,8-Tetrahydromethanopterin; 6-(Hydroxymethyl)-7,8-dihydropterin; 2,5-Diamino-6-(5-phospho-D-ribosylamino)pyrimidin-4(3H)-one; Pyrimidodiazepine; 7,8-Dihydrobiopterin; THF-polyglutamate; 6-Pyruvoyltetrahydropterin; 6-Lactoyl-5,6,7,8-tetrahydropterin; 6-Hydroxymethyl-7,8-dihydropterin diphosphate; 7,8-Dihydroneopterin; 7,8-Dihydroneopterin 3'-triphosphate; Formamidopyrimidine nucleoside triphosphate; 2,5-Diaminopyrimidine nucleoside triphosphate; Molybdopterin; Dihydroneopterin phosphate; Neopterin; 7,8-Dihydromethanopterin; 2,5-Diamino-6-(5'-triphosphoryl-3',4'-trihydroxy-2'-oxopentyl)-amino-4-oxopyrimidine; Biopterin; THF-L-glutamate; 4-Amino-4-deoxychorismate; 4a-Hydroxytetrahydrobiopterin; 7-Cyano-7-carbaguanine; 7-Aminomethyl-7-carbaguanine; Molybdoenzyme molybdenum cofactor; Precursor Z; Tetrahydrosarcinapterin; Adenylated molybdopterin; Guanylyl molybdenum cofactor; 6-Carboxy-5,6,7,8-tetrahydropterin; 7-Carboxy-7-carbaguanine; L-threo-Tetrahydrobiopterin; 4-(beta-D-Ribofuranosyl)aniline 5'-phosphate; N-[(7,8-Dihydropterin-6-yl)methyl]-4-(beta-D-ribofuranosyl)aniline 5'-phosphate; 7,8-Dihydroneopterin 2'-phosphate; 7,8-Dihydroneopterin 2',3'-cyclic phosphate; 5,6,7,8-Tetrahydromonapterin; 7,8-Dihydromonapterin; 7,8-Dihydroxanthopterin; 7,8-Dihydromonapterin 3'-triphosphate; 4-(beta-D-Ribofuranosyl)phenol 5'-phosphate; (8S)-3',8-Cyclo-7,8-dihydroguanosine 5'-triphosphate; Cytidylyl molybdenum cofactor; Thio-molybdenum cofactor; 6-(1'-Hydroxy-2'-oxopropyl)-tetrahydropterin

## Modules complete in this genome
Tetrahydrofolate biosynthesis, GTP => THF (M00126)
Molybdenum cofactor biosynthesis, GTP => molybdenum cofactor (M00880)

## Related pathways
Purine metabolism; Phenylalanine, tyrosine and tryptophan biosynthesis; One carbon pool by folate
